One subsystem of EMBL GEMs Capnocytophaga gingivalis ATCC 33624, a genome-scale metabolic model of Capnocytophaga gingivalis ATCC 33624: 3 reactions and 1 gene.
The model file names no subsystems; reactions are grouped by the subsystem or pathway that their identifiers have in BiGG, VMH, KEGG or MetaCyc, so a group may be only a fragment of its pathway.

- 4 H+ [cytosol] + 0.5 O2 [cytosol] + 2 Ferrocytochrome C [cytosol] → H2O [cytosol] + 2 H+ [periplasm] + 2 Ferricytochrome c [cytosol]. Cytochrome-c oxidase (2 protons translocated) periplasm (EC 1.9.3.1), no gene assigned.
- Ferrocytochrome c C42H53FeN8O6S2 + Ferricytochrome c ⇌ Ferricytochrome b + Ferrocytochrome C in the cytosol. Cytochrome b Cytochrome c electron transfer, encoded by WP_002670076.1.
- Menaquinol 8 [cytosol] + 2 Ferricytochrome b [cytosol] → Menaquinone 8 [cytosol] + 2 H+ [periplasm] + 2 Ferrocytochrome c C42H53FeN8O6S2 [cytosol]. Cytochrome b Menaquinone oxidoreductase, no gene assigned.

Subsystem: Energy Metabolism